Solute transport > channels > MIP family > Nodulin-26-like intrinsic protein (NIP)
Musa acuminata, MapMan bin assignment (PLAZA 5.0)

Identifier: 24.3.1.1
Parent bin: Solute transport > channels > MIP family

Genes assigned to this bin (11):
Ma04_g10180, Ma04_g23930, Ma05_g25720, Ma06_g04340, Ma06_g16240, Ma09_g00700, Ma09_g19260, Ma09_g28090, Ma10_g27750, Ma10_g29710, Ma11_g15220
